Organism: Micromonospora echinaurantiaca. Proteins placed by automatic annotation (unreviewed entries).

Member: aconitate hydratase (EC 4.2.1.3). Genes: GA0070609_1283 (A0A1C5HB15)
  citrate = D-threo-isocitrate [RHEA:10336]
Member: 3-isopropylmalate dehydratase (EC 4.2.1.33). Genes: leuC (GA0070609_4521, A0A1C5JJN0)
  (2R,3S)-3-isopropylmalate = (2S)-2-isopropylmalate [RHEA:32287]

Pathway: propanoate degradation (organic acid metabolism) in Micromonospora echinaurantiaca.
